A KEGG organism pathway
Organism: Corynebacterium urealyticum DSM 7111 (Prokaryotes > Bacteria > Actinomycetota > Corynebacterium)
The steps and any description are KEGG's general ones. This genome's genes are matched to them by orthology.

Reaction sequence 1 (genes listed for only part of it)
1. Geranylgeranyl diphosphate => Prephytoene diphosphate. 2 Geranylgeranyl diphosphate <=> Diphosphate + Prephytoene diphosphate (R02065, EC 2.5.1.32). Catalysed by 15-cis-phytoene synthase: CU7111_1389.
2. Prephytoene diphosphate => 15-cis-Phytoene. Prephytoene diphosphate <=> Diphosphate + 15-cis-Phytoene (R04218, EC 2.5.1.32). Catalysed by 15-cis-phytoene synthase: CU7111_1389.
3. 15-cis-Phytoene => 15,9'-dicis-Phytofluene. Reaction R09653. No gene is listed for this step.
4. 15,9'-dicis-Phytofluene => 9,15,9'-tricis-zeta-Carotene. Reaction R09654. No gene is listed for this step.
5. 9,15,9'-tricis-zeta-Carotene => 9,9'-dicis-zeta-Carotene. Reaction R09655. No gene is listed for this step.
6. 9,9'-dicis-zeta-Carotene => 7,9,9'-tricis-Neurosporene. Reaction R09656. No gene is listed for this step.
7. 7,9,9'-tricis-Neurosporene => 7,9,7',9'-tetracis-Lycopene. Reaction R09658. No gene is listed for this step.
8. 7,9,7',9'-tetracis-Lycopene => Lycopene. Reaction R07512. No gene is listed for this step.
9. From the product of step 2: 15-cis-Phytoene => all-trans-Phytofluene. 15-cis-Phytoene + Acceptor <=> all-trans-Phytofluene + Reduced acceptor (R09692, EC 1.3.99.28, 1.3.99.29, 1.3.99.31). Catalysed by phytoene desaturase: crtI (CU7111_1202).
10. all-trans-Phytofluene => all-trans-zeta-Carotene. all-trans-Phytofluene + Acceptor <=> all-trans-zeta-Carotene + Reduced acceptor (R04787, EC 1.3.99.28, 1.3.99.29, 1.3.99.31). Catalysed by phytoene desaturase: crtI.
11. all-trans-zeta-Carotene => all-trans-Neurosporene. all-trans-zeta-Carotene + Reduced acceptor + Oxygen <=> all-trans-Neurosporene + 2 H2O + Acceptor (R04798, EC 1.3.99.26, 1.3.99.28, 1.3.99.31). Catalysed by phytoene desaturase: crtI.
12. all-trans-Neurosporene => Lycopene. all-trans-Neurosporene + Reduced acceptor + Oxygen <=> Lycopene + Acceptor + 2 H2O (R04800, EC 1.3.99.26, 1.3.99.31). Catalysed by phytoene desaturase: crtI.

Reaction sequence 2 (genes listed for only part of it)
1. Lycopene <=> gamma-Carotene (R05341, EC 5.5.1.19). Catalysed by lycopene beta-cyclase: CU7111_0996.
2. gamma-Carotene <=> beta-Carotene (R03824, EC 5.5.1.19). Catalysed by lycopene beta-cyclase: CU7111_0996.
3. beta-Carotene => beta-Cryptoxanthin. Reaction R07558. No gene is listed for this step.
4. beta-Cryptoxanthin => Zeaxanthin. Reaction R07559. No gene is listed for this step.

Further reactions
- delta-Carotene <=> alpha-Carotene (R06962, EC 5.5.1.19). Catalysed by lycopene beta-cyclase: CU7111_0996.
- Prephytoene diphosphate => 15-cis-Phytoene. Prephytoene diphosphate <=> all-trans-Phytoene + Diphosphate (R07270, EC 2.5.1.32). Catalysed by 15-cis-phytoene synthase: CU7111_1389.
- all-trans-Neurosporene <=> beta-Zeacarotene (R04801, EC 5.5.1.19). Catalysed by lycopene beta-cyclase: CU7111_0996.
- beta-Zeacarotene <=> 7,8-Dihydro-beta-carotene (R07856, EC 5.5.1.19). Catalysed by lycopene beta-cyclase: CU7111_0996.

This pathway is Carotenoid biosynthesis - Corynebacterium urealyticum DSM 7111.
KEGG pathway cua00906
Class: Metabolism > Metabolism of terpenoids and polyketides

Modules complete in this genome
- Lycopene biosynthesis, geranylgeranyl-PP => lycopene (M00097)
